UDP-D-apiose biosynthesis

Organism: Beta vulgaris
Source: Plant Reactome R-BVU-5654894; GO: UDP-D-apiose biosynthetic process (GO:0033352)

Inferred computationally, by protein orthology, from the curated rice pathway; names of forms and residue numbers follow that pathway's proteins.

Parent pathway: Carbohydrate metabolism

Steps:

Step 1: UDP-?-D-glucuronate [cytosol]->UDP-alpha-D-apiose [cytosol]
Inputs: UDP-?-D-glucuronate + H+
Outputs: UDP-alpha-D-apiose + CO2
Location: cytosol
Catalyst: LOC104903606, catalytic activity
Where:
  UDP-?-D-glucuronate = UDP-alpha-D-glucuronate(3-)

Members (1): LOC104903606